Peptidoglycan biosynthesis in Candidatus Protofrankia datiscae

Class: Cell wall biogenesis. Proteins placed by automatic annotation (unreviewed entries).

Member: D-alanine--D-alanine ligase (EC 6.3.2.4). Genes: ddl (FsymDg_3700, F8AVM7)
  2 D-alanine + ATP = D-alanyl-D-alanine + ADP + phosphate + H(+) [RHEA:11224]
Member: UDP-N-acetylglucosamine 1-carboxyvinyltransferase (EC 2.5.1.7). Genes: murA (FsymDg_3840, F8B5X5)
  phosphoenolpyruvate + UDP-N-acetyl-alpha-D-glucosamine = UDP-N-acetyl-3-O-(1-carboxyvinyl)-alpha-D-glucosamine + phosphate [RHEA:18681]
Member: UDP-N-acetylmuramate--L-alanine ligase (EC 6.3.2.8). Genes: murC (FsymDg_3101, F8AXQ4), murC (FsymDg_3102, F8AXQ5)
  UDP-N-acetyl-alpha-D-muramate + L-alanine + ATP = UDP-N-acetyl-alpha-D-muramoyl-L-alanine + ADP + phosphate + H(+) [RHEA:23372]
Member: UDP-N-acetylmuramoyl-L-alanyl-D-glutamate--2,6-diaminopimelate ligase (EC 6.3.2.13). Genes: murE (FsymDg_3116, F8AYC2)
  UDP-N-acetyl-alpha-D-muramoyl-L-alanyl-D-glutamate + meso-2,6-diaminopimelate + ATP = UDP-N-acetyl-alpha-D-muramoyl-L-alanyl-gamma-D-glutamyl-meso-2,6-diaminopimelate + ADP + phosphate + H(+) [RHEA:23676]
Member: UDP-N-acetylmuramoyl-tripeptide--D-alanyl-D-alanine ligase (EC 6.3.2.10). Genes: murF (FsymDg_3115, F8AYC1)
  D-alanyl-D-alanine + UDP-N-acetyl-alpha-D-muramoyl-L-alanyl-gamma-D-glutamyl-meso-2,6-diaminopimelate + ATP = UDP-N-acetyl-alpha-D-muramoyl-L-alanyl-gamma-D-glutamyl-meso-2,6-diaminopimeloyl-D-alanyl-D-alanine + ADP + phosphate + H(+) [RHEA:28374]
Member: phospho-N-acetylmuramoyl-pentapeptide-transferase (EC 2.7.8.13). Genes: mraY (FsymDg_3114, F8AYC0)
  UDP-N-acetyl-alpha-D-muramoyl-L-alanyl-gamma-D-glutamyl-meso-2,6-diaminopimeloyl-D-alanyl-D-alanine + di-trans,octa-cis-undecaprenyl phosphate = di-trans,octa-cis-undecaprenyl diphospho-N-acetyl-alpha-D-muramoyl-L-alanyl-D-glutamyl-meso-2,6-diaminopimeloyl-D-alanyl-D-alanine + UMP [RHEA:28386]
Member: undecaprenyldiphospho-muramoylpentapeptide beta-N-acetylglucosaminyltransferase (EC 2.4.1.227). Genes: murG (FsymDg_3103, F8AXQ6)
  di-trans,octa-cis-undecaprenyl diphospho-N-acetyl-alpha-D-muramoyl-L-alanyl-D-glutamyl-meso-2,6-diaminopimeloyl-D-alanyl-D-alanine + UDP-N-acetyl-alpha-D-glucosamine = di-trans,octa-cis-undecaprenyl diphospho-[N-acetyl-alpha-D-glucosaminyl-(1->4)]-N-acetyl-alpha-D-muramoyl-L-alanyl-D-glutamyl-meso-2,6-diaminopimeloyl-D-alanyl-D-alanine + UDP + H(+) [RHEA:31227]
Member: lipid II isoglutaminyl synthase (glutamine-hydrolyzing) (EC 6.3.5.13); glutaminase (EC 3.5.1.2). Genes: gatD (FsymDg_4351, F8AX29)
  beta-D-GlcNAc-(1->4)-Mur2Ac(oyl-L-Ala-gamma-D-Glu-L-Lys-D-Ala-D-Ala)-di-trans,octa-cis-undecaprenyl diphosphate + L-glutamine + ATP + H2O = beta-D-GlcNAc-(1->4)-Mur2Ac(oyl-L-Ala-D-isoglutaminyl-L-Lys-D-Ala-D-Ala)-di-trans,octa-cis-undecaprenyl diphosphate + L-glutamate + ADP + phosphate + H(+) [RHEA:57928]
  L-glutamine + H2O = L-glutamate + NH4(+) [RHEA:15889]
Member: lipid II isoglutaminyl synthase (glutamine-hydrolyzing) (EC 6.3.5.13). Genes: murT (FsymDg_4352, F8AYN2)
  beta-D-GlcNAc-(1->4)-Mur2Ac(oyl-L-Ala-gamma-D-Glu-L-Lys-D-Ala-D-Ala)-di-trans,octa-cis-undecaprenyl diphosphate + L-glutamine + ATP + H2O = beta-D-GlcNAc-(1->4)-Mur2Ac(oyl-L-Ala-D-isoglutaminyl-L-Lys-D-Ala-D-Ala)-di-trans,octa-cis-undecaprenyl diphosphate + L-glutamate + ADP + phosphate + H(+) [RHEA:57928]
  beta-D-GlcNAc-(1->4)-Mur2Ac(oyl-L-Ala-gamma-D-O-P-Glu-L-Lys-D-Ala-D-Ala)-di-trans,octa-cis-undecaprenyl diphosphate + NH4(+) = beta-D-GlcNAc-(1->4)-Mur2Ac(oyl-L-Ala-D-isoglutaminyl-L-Lys-D-Ala-D-Ala)-di-trans,octa-cis-undecaprenyl diphosphate + phosphate + H(+) [RHEA:57932]
  beta-D-GlcNAc-(1->4)-Mur2Ac(oyl-L-Ala-gamma-D-Glu-L-Lys-D-Ala-D-Ala)-di-trans,octa-cis-undecaprenyl diphosphate + ATP = beta-D-GlcNAc-(1->4)-Mur2Ac(oyl-L-Ala-gamma-D-O-P-Glu-L-Lys-D-Ala-D-Ala)-di-trans,octa-cis-undecaprenyl diphosphate + ADP [RHEA:59488]
Member: UDP-N-acetyl-alpha-D-muramoyl-L-alanyl-L-glutamate epimerase (EC 5.1.1.23). Genes: murL (FsymDg_3109, F8AYB5)
  UDP-N-acetyl-alpha-D-muramoyl-L-alanyl-L-glutamate + ATP + H2O = UDP-N-acetyl-alpha-D-muramoyl-L-alanyl-D-glutamate + AMP + diphosphate + H(+) [RHEA:58812]
Member: UDP-N-acetylmuramoyl-L-alanine--L-glutamate ligase (EC 6.3.2.53). Genes: murD2 (FsymDg_3110, F8AYB6)
  UDP-N-acetyl-alpha-D-muramoyl-L-alanine + L-glutamate + ATP = UDP-N-acetyl-alpha-D-muramoyl-L-alanyl-L-glutamate + ADP + phosphate + H(+) [RHEA:58816]
Other members. Genes: murJ (FsymDg_4537, F8B0T9), FsymDg_0248 (F8B3I3), FsymDg_1783 (F8B6D4)
